Organism: Canis lupus familiaris

Receptors in cell-cell communication lists:
- F11R: listed by ConnectomeDB2025; inferred from the human pair; PMID 25119047
- ITGA4: listed by ConnectomeDB2025; inferred from the human pair; PMID 12070135
- ITGB1: listed by ConnectomeDB2025; inferred from the human pair; PMID 12070135
- JAM3: listed by ConnectomeDB2025; inferred from the human pair; PMID 12070135, 16093349, 24357068

Ligand: JAM2